Alanine, aspartate and glutamate metabolism - Heyndrickxia coagulans 2-6
KEGG pathway bck00250
Organism: Heyndrickxia coagulans 2-6 (Prokaryotes > Bacteria > Bacilli > Heyndrickxia)
Derived from the reference map by orthology, which does not show that the pathway is active here.
Class: Metabolism > Amino acid metabolism

GABA (gamma-Aminobutyrate) shunt (module M00027, partly present):
(1) L-Glutamate => 4-Aminobutanoate. Reaction R00261. No gene is listed for this step.
(2) 4-Aminobutanoate <=> Succinate semialdehyde. 4-Aminobutanoate + 2-Oxoglutarate <=> Succinate semialdehyde + L-Glutamate (R01648, EC 2.6.1.19). Catalysed by 4-aminobutyrate aminotransferase / (S)-3-amino-2-methylpropionate transaminase / 5-aminovalerate transaminase: gabT (BCO26_2481).
(3) Succinate semialdehyde => Succinate. Succinate semialdehyde + NAD+ + H2O <=> Succinate + NADH + H+ (R00713, EC 1.2.1.16). Catalysed by succinate-semialdehyde dehydrogenase / glutarate-semialdehyde dehydrogenase: BCO26_0241. Alternatively: Succinate semialdehyde + NADP+ + H2O <=> Succinate + NADPH + H+ (R00714, EC 1.2.1.16, 1.2.1.79). Catalysed by succinate-semialdehyde dehydrogenase / glutarate-semialdehyde dehydrogenase: BCO26_0241.

Further reactions:
- L-Glutamate <=> Ammonia + 2-Oxoglutarate. L-Glutamate + NAD+ + H2O <=> 2-Oxoglutarate + Ammonia + NADH + H+ (R00243, EC 1.4.1.2). Catalysed by glutamate dehydrogenase: gudB (BCO26_1576).
- L-Glutamate <=> Ammonia + 2-Oxoglutarate. L-Glutamate + NADP+ + H2O <=> 2-Oxoglutarate + Ammonia + NADPH + H+ (R00248, EC 1.4.1.13). Catalysed by glutamate synthase (NADPH) large chain: BCO26_2330; glutamate synthase (NADPH) small chain: gltD (BCO26_2331).
- L-Glutamine + 2-Oxoglutarate => L-Glutamate. 2 L-Glutamate + NADP+ <=> L-Glutamine + 2-Oxoglutarate + NADPH + H+ (R00114, EC 1.4.1.13). Catalysed by glutamate synthase (NADPH) large chain: BCO26_2330; glutamate synthase (NADPH) small chain: gltD.
- L-Glutamate => L-Glutamine. ATP + L-Glutamate + Ammonia <=> ADP + Orthophosphate + L-Glutamine (R00253, EC 6.3.1.2). Catalysed by glutamine synthetase: glnA (BCO26_1501).
- L-Glutamine => Ammonia + L-Glutamate. L-Glutamine + H2O <=> L-Glutamate + Ammonia (R00256, EC 3.5.1.2, 6.3.5.5). Catalysed by carbamoyl-phosphate synthase large subunit: BCO26_1046, carB (BCO26_1474); carbamoyl-phosphate synthase small subunit: BCO26_1045, carA (BCO26_1475); phosphoribosylformylglycinamidine synthase subunit PurQ / glutaminase: BCO26_2662.
- L-Glutamine => Carbamoyl phosphate. 2 ATP + L-Glutamine + HCO3- + H2O <=> 2 ADP + Orthophosphate + L-Glutamate + Carbamoyl phosphate (R00575, EC 6.3.5.5). Catalysed by carbamoyl-phosphate synthase large subunit: BCO26_1046, carB; carbamoyl-phosphate synthase small subunit: BCO26_1045, carA.
- L-Glutamine => D-Glucosamine 6-phosphate. L-Glutamine + D-Fructose 6-phosphate <=> L-Glutamate + D-Glucosamine 6-phosphate (R00768, EC 2.6.1.16). Catalysed by glutamine---fructose-6-phosphate transaminase (isomerizing): BCO26_0179, BCO26_0255.
- L-Glutamine => 5-Phosphoribosylamine. 5-Phosphoribosylamine + Diphosphate + L-Glutamate <=> L-Glutamine + 5-Phospho-alpha-D-ribose 1-diphosphate + H2O (R01072, EC 2.4.2.14). Catalysed by amidophosphoribosyltransferase: purF (BCO26_2660).
- (S)-1-Pyrroline-5-carboxylate <=> L-Glutamate. (S)-1-Pyrroline-5-carboxylate + NAD+ + 2 H2O <=> L-Glutamate + NADH + H+ (R00707, EC 1.2.1.88). Catalysed by 1-pyrroline-5-carboxylate dehydrogenase: rocA (BCO26_2004).
- (S)-1-Pyrroline-5-carboxylate <=> L-Glutamate. (S)-1-Pyrroline-5-carboxylate + NADP+ + 2 H2O <=> L-Glutamate + NADPH + H+ (R00708, EC 1.2.1.88). Catalysed by 1-pyrroline-5-carboxylate dehydrogenase: rocA.
- Pyruvate => L-Alanine. L-Alanine + NAD+ + H2O <=> Pyruvate + Ammonia + NADH + H+ (R00396, EC 1.4.1.1). Catalysed by alanine dehydrogenase: BCO26_1980.
- L-Aspartate <=> Oxaloacetate. L-Aspartate + 2-Oxoglutarate <=> Oxaloacetate + L-Glutamate (R00355, EC 2.6.1.1). Catalysed by aspartate aminotransferase: aspB (BCO26_1525); aspartate aminotransferase: BCO26_0599.
- L-Aspartate => Oxaloacetate. L-Aspartate + H2O + Oxygen <=> Oxaloacetate + Ammonia + Hydrogen peroxide (R00357, EC 1.4.3.16). Catalysed by L-aspartate oxidase: BCO26_0446.
- L-Asparagine => L-Aspartate. L-Asparagine + H2O <=> L-Aspartate + Ammonia (R00485, EC 3.5.1.1). Catalysed by L-asparaginase: BCO26_2379.
- L-Aspartate <=> L-Asparagine. ATP + L-Aspartate + L-Glutamine + H2O <=> AMP + Diphosphate + L-Asparagine + L-Glutamate (R00578, EC 6.3.5.4). Catalysed by asparagine synthase (glutamine-hydrolysing): ansB (BCO26_2065), BCO26_2883.
- L-Aspartate => N6-(1,2-Dicarboxyethyl)-AMP. GTP + IMP + L-Aspartate <=> GDP + Orthophosphate + N6-(1,2-Dicarboxyethyl)-AMP (R01135, EC 6.3.4.4). Catalysed by adenylosuccinate synthase: purA (BCO26_2949).
- N6-(1,2-Dicarboxyethyl)-AMP => Fumarate. N6-(1,2-Dicarboxyethyl)-AMP <=> Fumarate + AMP (R01083, EC 4.3.2.2). Catalysed by adenylosuccinate lyase: BCO26_2665.
- L-Aspartate => N-Carbamoyl-L-aspartate. Carbamoyl phosphate + L-Aspartate <=> Orthophosphate + N-Carbamoyl-L-aspartate (R01397, EC 2.1.3.2). Catalysed by aspartate carbamoyltransferase catalytic subunit: pyrB (BCO26_1043).
- L-Aspartate => N-(L-Arginino)succinate. ATP + L-Citrulline + L-Aspartate <=> AMP + Diphosphate + N-(L-Arginino)succinate (R01954, EC 6.3.4.5). Catalysed by argininosuccinate synthase: argG (BCO26_1472).
- N-(L-Arginino)succinate => Fumarate. N-(L-Arginino)succinate <=> Fumarate + L-Arginine (R01086, EC 4.3.2.1). Catalysed by argininosuccinate lyase: BCO26_1471.

Compounds on the reference map, across all species:
Ammonia; Pyruvate; L-Glutamate; 2-Oxoglutarate; Oxaloacetate; L-Alanine; Succinate; L-Aspartate; L-Glutamine; Fumarate; L-Asparagine; Citrate; Carbamoyl phosphate; Succinate semialdehyde; 4-Aminobutanoate; D-Glucosamine 6-phosphate; D-Aspartate; N-Carbamoyl-L-aspartate; 2-Oxoglutaramate; N-Acetyl-L-aspartate; 2-Oxosuccinamate; 5-Phosphoribosylamine; N-(L-Arginino)succinate; N6-(1,2-Dicarboxyethyl)-AMP; (S)-1-Pyrroline-5-carboxylate; N-Acetylaspartylglutamate; beta-Citryl-L-glutamate; N-Acetylaspartylglutamylglutamate

Related pathways:
- Glycolysis / Gluconeogenesis; Citrate cycle (TCA cycle); Arginine biosynthesis; Purine metabolism; Pyrimidine metabolism; Glycine, serine and threonine metabolism; Monobactam biosynthesis; Lysine biosynthesis; Arginine and proline metabolism; Histidine metabolism; beta-Alanine metabolism; Cyanoamino acid metabolism; D-Amino acid metabolism; Glutathione metabolism; Amino sugar and nucleotide sugar metabolism; Pyruvate metabolism; Glyoxylate and dicarboxylate metabolism; Butanoate metabolism; C5-Branched dibasic acid metabolism; Nicotinate and nicotinamide metabolism; Pantothenate and CoA biosynthesis; Porphyrin metabolism; Nitrogen metabolism
